Organism: Ophiophagus hannah. Proteins placed by automatic annotation (unreviewed entries).

Member: 7-dehydrocholesterol reductase (EC 1.3.1.21). Genes: dhcr7 (L345_06429, V8NZT9)
  cholesterol + NADP(+) = 7-dehydrocholesterol + NADPH + H(+) [RHEA:23984]
  7-dehydrodesmosterol + NADPH + H(+) = desmosterol + NADP(+) [RHEA:46740]
Member: Delta(14)-sterol reductase (EC 1.3.1.70). Genes: LBR (L345_10562, V8NNY7)
  5alpha-cholest-8,14-dien-3beta-ol + NADPH + H(+) = 5alpha-cholest-8-en-3beta-ol + NADP(+) [RHEA:46456]
  4,4-dimethyl-8,14-cholestadien-3beta-ol + NADPH + H(+) = 4,4-dimethyl-5alpha-cholest-8-en-3beta-ol + NADP(+) [RHEA:46812]
  4,4-dimethyl-5alpha-cholesta-8,24-dien-3beta-ol + NADP(+) = 4,4-dimethyl-5alpha-cholesta-8,14,24-trien-3beta-ol + NADPH + H(+) [RHEA:18561]

Pathway: cholesterol biosynthesis (steroid biosynthesis) in Ophiophagus hannah.
